# Photosynthesis > photophosphorylation > photosystem II > assembly > assembly factor (LPA3)

Organism: Lotus japonicus
Source: MapMan bin assignment (PLAZA 5.0)

Genes assigned to this bin (1):
- Lj3g0024544

Identifier: 1.1.1.3.3
Parent bin: Photosynthesis > photophosphorylation > photosystem II > assembly
